# D-Amino acid metabolism - Rhodocytophaga rosea
KEGG pathway rhoz00470
Organism: Rhodocytophaga rosea (Prokaryotes > Bacteria > Bacteroidota > Rhodocytophaga)
The steps and any description are KEGG's general ones. This genome's genes are matched to them by orthology.
Class: Metabolism > Metabolism of other amino acids

[Reactions]
  2,5-Dioxopentanoate => 2-Oxoglutarate. 2,5-Dioxopentanoate + NADP+ + H2O <=> 2-Oxoglutarate + NADPH + H+ (R00264, EC 1.2.1.26). Catalysed by 2,5-dioxopentanoate dehydrogenase: GXP67_04685.
  D-Ornithine <=> (2R,4S)-2,4-Diaminopentanoate (R02461, EC 5.4.3.5). Catalysed by D-ornithine 4,5-aminomutase subunit alpha: GXP67_19605.
  L-Alanine <=> D-Alanine (R00401, EC 5.1.1.1). Catalysed by Alr-MurF fusion protein: GXP67_25755.
  D-Alanine => D-Alanyl-D-alanine. ATP + 2 D-Alanine <=> ADP + Orthophosphate + D-Alanyl-D-alanine (R01150, EC 6.3.2.4). Catalysed by D-alanine-D-alanine ligase: GXP67_09175.
  D-Glutamine => D-Glutamate. D-Glutamine + H2O <=> D-Glutamate + Ammonia (R01579, EC 3.5.1.2). Catalysed by phosphoribosylformylglycinamidine synthase subunit PurQ / glutaminase: purQ (GXP67_15370).
  D-Glutamate => UDP-N-acetylmuramoyl-L-alanyl-D-glutamate. ATP + UDP-N-acetylmuramoyl-L-alanine + D-Glutamate <=> ADP + Orthophosphate + UDP-N-acetylmuramoyl-L-alanyl-D-glutamate (R02783, EC 6.3.2.9). Catalysed by UDP-N-acetylmuramoylalanine--D-glutamate ligase: murD (GXP67_23165).
  N-Acetyl-D-glutamate <=> N-Acetyl-L-glutamate (R13097, EC 5.1.1.25). Catalysed by L-Ala-D/L-Glu epimerase / N-acetyl-D-glutamate racemase: GXP67_34320.
  L-Glutamate <=> D-Glutamate (R00260, EC 5.1.1.3). Catalysed by glutamate racemase: murI (GXP67_19415).
  LL-2,6-Diaminoheptanedioate <=> meso-2,6-Diaminoheptanedioate (R02735, EC 5.1.1.7). Catalysed by diaminopimelate epimerase: GXP67_23945.
  meso-2,6-Diaminoheptanedioate => L-Lysine. meso-2,6-Diaminoheptanedioate <=> L-Lysine + CO2 (R00451, EC 4.1.1.20). Catalysed by diaminopimelate decarboxylase: lysA (GXP67_28800).
